A KEGG organism pathway
Organism: Porticoccus sp. Uisw_050_02 (Prokaryotes > Bacteria > other Gammaproteobacteria > Porticoccus)
Projected from a reference pathway through KEGG orthologs, so not all of it need apply to this organism.
Only part of this genome's gene assignments is listed here.

Reactions
Glycine => Ammonia. Glycine + Tetrahydrofolate + NAD+ <=> 5,10-Methylenetetrahydrofolate + Ammonia + CO2 + NADH + H+ (R01221, EC 1.4.1.27). Catalysed by glycine cleavage system T protein (aminomethyltransferase): gcvT (ABXT41_01415).
Acetate => Acetyl-CoA. ATP + Acetate + CoA <=> AMP + Diphosphate + Acetyl-CoA (R00235, EC 6.2.1.1). Catalysed by acetyl-CoA synthetase: acs (ABXT41_05190).
N-Formylderivatives => Formate. 10-Formyltetrahydrofolate + H2O <=> Formate + Tetrahydrofolate (R00944, EC 3.5.1.10). Catalysed by formyltetrahydrofolate deformylase: purU (ABXT41_06710).

This pathway is Glyoxylate and dicarboxylate metabolism - Porticoccus sp. Uisw_050_02.
KEGG pathway port00630
Class: Metabolism > Carbohydrate metabolism
